EMBL GEMs Psychrobacter phenylpyruvicus DSM 7000 NBRC 102152: Exchange and demand reactions
Organism: Psychrobacter phenylpyruvicus DSM 7000 NBRC 102152
121 reactions.

Boundary reactions, extracellular space, both ways: H2O; H+; 2-Phosphoglycolate; 3,4-Dihydroxybenzoate; L-Leucine; 3-Methylbutanoic acid; 4-Hydroxybenzaldehyde; L-Alanine; Chloride; Acetaldehyde; Acetate; Choline; Phosphate; Ammonium; Adenine; 2-Oxoglutarate; L-Malate; D-Alanyl-D-alanine; L-Asparagine; L-Cysteine; D-Alanine; Glycine; L-Serine; L-Threonine; L-Arginine; Allantoin; Cys-Gly; Fe3+; L-Lysine; Ornithine; L-Aspartate; Arsenite; Arsenate; Potassium; L-Proline; Methanol; Butyrate (n-C4:0); Benzaldehyde; Benzoate; Calcium; Citrate; Magnesium; Mn2+; Co2+; Zinc; Succinate; Formate; Cold adapted KDO(2)-lipid (A); Oxalate; CO2; P-Cresol; Cu2+; O2; L-Cystathionine; L-Glutamate; Decanoate (n-C10:0); D-Lactate; Phosphoethanolamine KDO(2)-lipid (A); Ethanolamine; Ethanol; H2; Fe2+; Enterochelin; Fe-enterobactin; Formamide; Fumarate; Sn-Glycero-3-phosphoethanolamine; Glycerophosphoglycerol; Reduced glutathione; D-Glucuronate; Glycerol 3-phosphate; Glycine betaine; Glycolate; Glycerol; Oxidized glutathione; Hydrogen peroxide; Guanine; Hydrogen sulfide; Protoheme; 4-Hydroxyphenylacetate; Hypoxanthine; Taurine; L-Isoleucine; L-alanine-L-glutamate; Lipoate; L-Lactate; Melibiose; Molybdate; Methanesulfonate; Nitrite; Nitrate; Octanoate (n-C8:0); (R)-Pantothenate; Propionate (n-C3:0); L-Prolinylglycine; Putrescine; Pyruvate; Sulfate; Urate; L-Valine; Raffinose; Spermidine; Salmochelin-S4-Fe-III; Salmochelin-S4; Sulfite; Sulfur; Sucrose; Thiamin; Thymine; Trimethylamine; Trimethylamine N-oxide; Toluene; Thiosulfate; Uracil; Xanthine.

Boundary reactions, cytosol, leaves the system: 2-Octaprenyl-6-hydroxyphenol; 4-Hydroxy-benzyl alcohol; 5'-deoxyribose; Bis-molybdopterin guanine dinucleotide; Lipoate (protein bound); Siroheme.